Oxidative phosphorylation in Stackebrandtia albiflava

Class: Energy metabolism. Proteins placed by automatic annotation (unreviewed entries).

Member: cytochrome-c oxidase (EC 7.1.1.9). Genes: LX16_3382 (A0A562V406)
  4 Fe(II)-[cytochrome c] + O2 + 8 H(+)(in) = 4 Fe(III)-[cytochrome c] + 2 H2O + 4 H(+)(out) [RHEA:11436]
